Kdo transfer to lipid IVA I

Organism: Zea mays M162W
Source: MaizeGDB_E2P2_M162W E2P2 pathway table (computationally predicted pathway/genome database)

Reaction steps:
1. CMP-3-deoxy-β-D-manno-octulosonate + lipid IVA (E. coli) => α-Kdo-(2→6)-lipid IVA (E. coli) + CMP + H+ (EC 2.4.99.12; KDOTRANS-RXN)
   enzyme: lipid IVA 3-deoxy-D-manno-octulosonic acid transferase, encoded by Zm00033ab010580, Zm00033ab030990, Zm00033ab155700
2. CMP-3-deoxy-β-D-manno-octulosonate + α-Kdo-(2→6)-lipid IVA (E. coli) => α-Kdo-(2->4)-α-Kdo-(2->6)-lipid IVA (E. coli) + CMP + H+ (EC 2.4.99.13; KDOTRANS2-RXN)
   enzyme: (Kdo)-lipid IVA 3-deoxy-D-manno-octulosonic acid transferase, encoded by Zm00033ab010580, Zm00033ab030990, Zm00033ab155700

Genes (3): Zm00033ab010580, Zm00033ab030990, Zm00033ab155700

Identifier: KDOSYN-PWY
Pathway class: Kdo Transfer to Lipid IVA
Linked pathways: lipid A disaccharide (E. coli) -> lipid IVA biosynthesis; α-Kdo-(2->4)-α-Kdo-(2->6)-lipid IVA (E. coli) -> (Kdo)2-lipid A biosynthesis (E. coli); CMP-3-deoxy-β-D-manno-octulosonate -> CMP-3-deoxy-D-manno-octulosonate biosynthesis; lipid IVA (E. coli) -> lipid IVA biosynthesis
Evidence in the reference record: experimental
